Multi-process regulation > phosphatidylinositol and inositol phosphate system > biosynthesis > inositol phosphate kinase activities > inositol polyphosphate multikinase (IPK2)
Beta vulgaris, MapMan bin assignment (PLAZA 5.0)

Identifier: 27.5.1.5.2
Parent bin: Multi-process regulation > phosphatidylinositol and inositol phosphate system > biosynthesis > inositol phosphate kinase activities

Genes assigned to this bin (3):
- EL10Ac2g02483
- EL10Ac2g02484
- EL10Ac7g17784
